# Lipopolysaccharide biosynthesis - Campylobacter porcelli
KEGG pathway camy00540
Organism: Campylobacter porcelli (Prokaryotes > Bacteria > Campylobacterota > Campylobacter)
Genes are placed on KEGG's reference pathway by orthology. The organism may not use every step.
Class: Metabolism > Glycan biosynthesis and metabolism

KDO2-lipid A biosynthesis, Raetz pathway, LpxL-LpxM type (module M00060, partly present)
(1) UDP-N-acetyl-alpha-D-glucosamine => UDP-3-O-(3-hydroxytetradecanoyl)-N-acetylglucosamine. (3R)-3-Hydroxytetradecanoyl-[acyl-carrier protein] + UDP-N-acetyl-alpha-D-glucosamine <=> Acyl-carrier protein + UDP-3-O-(3-hydroxytetradecanoyl)-N-acetylglucosamine (R04567, EC 2.3.1.129). Catalysed by UDP-N-acetylglucosamine acyltransferase: lpxA (CSUIS_0224).
(2) UDP-3-O-(3-hydroxytetradecanoyl)-N-acetylglucosamine => UDP-3-O-(3-hydroxytetradecanoyl)-D-glucosamine. UDP-3-O-(3-hydroxytetradecanoyl)-N-acetylglucosamine + H2O <=> UDP-3-O-(3-hydroxytetradecanoyl)-D-glucosamine + Acetate (R04587, EC 3.5.1.108). Catalysed by UDP-3-O-[3-hydroxymyristoyl] N-acetylglucosamine deacetylase: lpxC (CSUIS_1399).
(3) UDP-3-O-(3-hydroxytetradecanoyl)-D-glucosamine => UDP-2,3-bis(3-hydroxytetradecanoyl)glucosamine. UDP-3-O-(3-hydroxytetradecanoyl)-D-glucosamine + (3R)-3-Hydroxytetradecanoyl-[acyl-carrier protein] <=> UDP-2,3-bis(3-hydroxytetradecanoyl)glucosamine + Acyl-carrier protein (R04550, EC 2.3.1.191). Catalysed by UDP-3-O-[3-hydroxymyristoyl] glucosamine N-acyltransferase: lpxD (CSUIS_0865).
(4) UDP-2,3-bis(3-hydroxytetradecanoyl)glucosamine => Lipid X. UDP-2,3-bis(3-hydroxytetradecanoyl)glucosamine + H2O <=> UMP + Lipid X (R04549, EC 3.6.1.54). Catalysed by UDP-2,3-diacylglucosamine hydrolase: lpxH (CSUIS_0237).
(5) UDP-2,3-bis(3-hydroxytetradecanoyl)glucosamine + Lipid X => Lipid A disaccharide. UDP-2,3-bis(3-hydroxytetradecanoyl)glucosamine + Lipid X <=> UDP + Lipid A disaccharide (R04606, EC 2.4.1.182). Catalysed by lipid-A-disaccharide synthase: lpxB (CSUIS_0234).
(6) Lipid A disaccharide => 2,3,2'3'-Tetrakis(3-hydroxytetradecanoyl)-D-glucosaminyl-1,6-beta-D-glucosamine 1,4'-bisphosphate. ATP + Lipid A disaccharide <=> ADP + 2,3,2'3'-Tetrakis(3-hydroxytetradecanoyl)-D-glucosaminyl-1,6-beta-D-glucosamine 1,4'-bisphosphate (R04657, EC 2.7.1.130). Catalysed by tetraacyldisaccharide 4'-kinase: lpxK (CSUIS_0807).
(7) 2,3,2'3'-Tetrakis(3-hydroxytetradecanoyl)-D-glucosaminyl-1,6-beta-D-glucosamine 1,4'-bisphosphate => 3-Deoxy-D-manno-octulosonyl-lipid IV(A). 2,3,2'3'-Tetrakis(3-hydroxytetradecanoyl)-D-glucosaminyl-1,6-beta-D-glucosamine 1,4'-bisphosphate + CMP-3-deoxy-D-manno-octulosonate <=> 3-Deoxy-D-manno-octulosonyl-lipid IV(A) + CMP (R04658, EC 2.4.99.12). Catalysed by 3-deoxy-D-manno-octulosonic-acid transferase: kdtA (CSUIS_0880).
(8) 3-Deoxy-D-manno-octulosonyl-lipid IV(A) => KDO2-lipid IVA. 3-Deoxy-D-manno-octulosonyl-lipid IV(A) + CMP-3-deoxy-D-manno-octulosonate <=> KDO2-lipid IVA + CMP (R05074, EC 2.4.99.13). Catalysed by 3-deoxy-D-manno-octulosonic-acid transferase: kdtA.
(9) KDO2-lipid IVA => Lauroyl-KDO2-lipid IV(A). Dodecanoyl-[acyl-carrier protein] + KDO2-lipid IVA <=> Lauroyl-KDO2-lipid IV(A) + Acyl-carrier protein (R05146, EC 2.3.1.241). Catalysed by Kdo2-lipid IVA lauroyltransferase/acyltransferase: waaM (CSUIS_1221).
(10) Lauroyl-KDO2-lipid IV(A) => KDO2-lipid A. Reaction R05075. No gene is listed for this step.

Further reactions
* 1-Dephospho-KDO2-lipid A => 1-PEtN-KDO2-lipid A. Phosphatidylethanolamine + 1-Dephospho-KDO2-lipid A <=> Diacylglycerol + 1-PEtN-KDO2-lipid A (R12202, EC 2.7.8.43). Catalysed by lipid A ethanolaminephosphotransferase: eptC (CSUIS_1460).
* KDO2-lipid A => KDO2-lipid A 1-(2-aminoethyl diphosphate). Phosphatidylethanolamine + KDO2-lipid A <=> Diacylglycerol + KDO2-lipid A 1-(2-aminoethyl diphosphate) (R11555, EC 2.7.8.43). Catalysed by lipid A ethanolaminephosphotransferase: eptC.
* KDO2-lipid A 1-(2-aminoethyl diphosphate) => KDO2-lipid A 1,4'-bis(2-aminoethyl diphosphate). Phosphatidylethanolamine + KDO2-lipid A 1-(2-aminoethyl diphosphate) <=> Diacylglycerol + KDO2-lipid A 1,4'-bis(2-aminoethyl diphosphate) (R11557, EC 2.7.8.43). Catalysed by lipid A ethanolaminephosphotransferase: eptC.
* Octadecanoyl-[acyl-carrier protein] + H. pylori KDO2-lipid IVA <=> Stearoyl-KDO2-lipid IVA + Acyl-carrier protein (R12193, EC 2.3.1.-). Catalysed by Kdo2-lipid IVA lauroyltransferase/acyltransferase: waaM.
* 3-Deoxy-D-manno-octulosonyl-lipid IV(A) + CMP-3-deoxy-D-manno-octulosonate <=> Di[3-deoxy-D-manno-octulosonyl]-lipid IV(A) + CMP (R06285, EC 2.4.99.13). Catalysed by 3-deoxy-D-manno-octulosonic-acid transferase: kdtA.

Other genes on the map
* waaC (CSUIS_1220): lipopolysaccharide heptosyltransferase I [K02841; EC 2.4.99.23]
* waaF (CSUIS_1224): lipopolysaccharide heptosyltransferase II [K02843; EC 2.4.99.24]
* CSUIS_1223: UDP-glucose:(heptosyl)LPS alpha-1,3-glucosyltransferase [K02844; EC 2.4.1.-]
* waaQ (CSUIS_1222): lipopolysaccharide heptosyltransferase III [K02849; EC 2.4.99.25]
